A KEGG organism pathway
Organism: Methylorubrum extorquens DM4 (Prokaryotes > Bacteria > Alphaproteobacteria > Methylorubrum)
Derived from the reference map by orthology, which does not show that the pathway is active here.

[Genes]
* METDI0883: putative 5-formyltetrahydrofolate cyclo-ligase [K01934; EC 6.3.3.2]
* METDI3144: putative ligase (ygfA) [K01934; EC 6.3.3.2]
* METDI4492: putative 5-formyltetrahydrofolate cyclo-ligase [K01934; EC 6.3.3.2]
* dfrA (METDI3418): dihydrofolate reductase [K00287; EC 1.5.1.3]
* glyA (METDI3959): serine hydroxymethyltransferase [K00600; EC 2.1.2.1]
* thyA (METDI3419): thymidylate synthetase [K00560; EC 2.1.1.45]
* metH (METDI2267): B12-dependent homocysteine-N5-methyltetrahydrofolate transmethylase [K00548; EC 2.1.1.13]

Name of this pathway: Folate transport and metabolism - Methylorubrum extorquens DM4
KEGG pathway mdi04981
Class: Organismal Systems > Digestive system
